L-Nδ-acetylornithine biosynthesis

Organism: Cucumis sativus
Source: CucumberCyc enzyme list, placed on PMN pathways by enzyme name (computationally predicted pathway/genome database)

Steps:
1. L-glutamate + ATP => γ-L-glutamyl 5-phosphate + ADP (EC 2.7.2.11; GLUTKIN-RXN)
   enzyme: glutamate 5-kinase, encoded by Cucsa.136260, Cucsa.175750
2. γ-L-glutamyl 5-phosphate + NADPH + H+ => L-glutamate 5-semialdehyde + phosphate + NADP+ (EC 1.2.1.41; GLUTSEMIALDEHYDROG-RXN)
   enzyme: glutamate-5-semialdehyde dehydrogenase, encoded by Cucsa.136260, Cucsa.175750
3. an electron-transfer quinone + L-proline [in] => an electron-transfer quinol + H+ [in] + (S)-1-pyrroline-5-carboxylate [in] (EC 1.5.5.2; RXN-14903; location: inner membrane (sensu Gram-negative Bacteria))
   enzyme: proline dehydrogenase, encoded by Cucsa.238300
4. H+ + H2O + (S)-1-pyrroline-5-carboxylate <=> L-glutamate 5-semialdehyde (SPONTPRO-RXN; spontaneous)
5. L-glutamate + L-glutamate 5-semialdehyde => L-ornithine + 2-oxoglutarate (EC 2.6.1.13; ORNITHINE-GLU-AMINOTRANSFERASE-RXN)
   enzyme: ornithine aminotransferase, encoded by Cucsa.111850
   follows step 2
6. H2O + L-arginine => urea + L-ornithine (EC 3.5.3.1; ARGINASE-RXN)
   enzyme: arginase, encoded by Cucsa.362680
7. L-ornithine => L-Nδ-acetylornithine (EC 2.3.1; RXN-12667)
   no enzyme is linked to this step in the database
   follows step 5

Genes (5): Cucsa.136260, Cucsa.175750, Cucsa.238300, Cucsa.111850, Cucsa.362680

Identifier: PWY-6922
Synonyms: L-N5-acetylornithine biosynthesis; Nδ-acetyl-L-ornithine biosynthesis; L-N-delta-acetylornithine biosynthesis; L-N-delta-acetylornithine biosynthesis; Nδ-acetyl-L-ornithine biosynthesis; L-N5-acetylornithine biosynthesis
Pathway class: L-Ornithine Biosynthesis
Evidence in the reference record: experimental
References: PMID 21917546

Summary (from the reference record of this pathway):
General Background Plants produce a number of non-standard amino acids that are not incorporated into proteins, including L-Nδ-acetylornithine [PMID 11354600, 12720365, 21917546]. Although some of these amino acids participate in primary metabolism, others may play a role in plant defense by directly causing harm to the attacking pathogen or herbivore or by making nitrogen less available to it (see refs in [PMID 21917546]). Elevated levels of L-Nδ-acetylornithine are produced in response to attack by several different insects, as well as the volatile phytohormone methyl jasmonate (MeJA) in Arabidopsis, and this compound can be detected in phloem exudates. L-Nδ-acetylornithine appears to act as a defense compound against phloem-feeding herbivores in Arabidopsis thaliana col where its effects may be both direct and indirect [PMID 21917546]. L-Nδ-acetylornithine has been detected in a number of different plants, including 25 ecotypes of Arabidopsis thaliana col. Within its larger taxonomic family, the Brassicaceae, this compound was also detected in Arabidopsis shokei, Arabidopsis suecica, Capsella rubella and Boechera stricta but it was not found in at least nine other related species that were tested including Brassica oleracea, Camelina sativa, and Thellungiella salsuginea [PMID 21917546]. However, L-Nδ-acetylornithine has been reported to exist in a number of other non-Brassicaceae plant species including Corydalis ochotensis, Asplenium nidus, Bistorta bistortoides and in the seeds of legumes such as Medicago truncatula, but its presence in other species, including several grasses, remains controversial [PMID 11809451, 21917546]. Outside of plants, L-Nδ-acetylornithine has been detected in mushrooms and in sea cucumber, but it is unclear how this non-standard amino acid is produced in these organisms. About This Pathway L-Nδ-acetylornithine can be produced from at least three different amino acids, namely, proline, arginine, and glutamate, based on radiotracer studies. It is likely that these are first transformed into the non-standard amino acid L-ornithine before they are acetylated by NATA1 [PMID 21917546]. Up-regulation of the flux through this pathway in Arabidopsis thaliana col appears to be regulated, at least in part, through changes in NATA1 transcript levels since stimuli such as MeJA and insect herbivory appear to cause increased levels of NATA1 expression followed by increased levels of L-Nδ-acetylornithine. There is evidence that L-Nδ-acetylornithine must also be broken down in Arabidopsis, but the catabolic pathway has not been uncovered to date [PMID 21917546].
